One subsystem of EMBL GEMs Acidihalobacter prosperus V6, a genome-scale metabolic model of Acidihalobacter prosperus V6: 5 reactions and 3 genes.
The model file names no subsystems; reactions are grouped by the subsystem or pathway that their identifiers have in BiGG, VMH, KEGG or MetaCyc, so a group may be only a fragment of its pathway.

1. Nicotinate-mononucleotide adenylyltransferase, EC 6.3.5.1
   ATP + Deamino-NAD+ + L-Glutamine + H2O => AMP + L-Glutamate + H+ + NAD+ + Diphosphate  (cytosol)
   Genes: WP_070073412.1

2. Nicotinamide ribonucleotide phosphohydrolase, EC 3.1.3.5
   H2O + NMN => Phosphate + N Ribosylnicotinamide C11H15N2O5  (cytosol)
   Genes: WP_070073250.1 or WP_070073414.1

3. Purine nucleoside phosphorylase, EC 2.4.2.1
   Phosphate + N Ribosylnicotinamide C11H15N2O5 <=> H+ + Nicotinamide + Alpha-D-Ribose 1-phosphate  (cytosol)

4. Nicotinate D-ribonucleotide synthase (ATP), EC 2.7.1.173
   ATP + Nicotinate D-ribonucleoside => ADP + H+ + Nicotinate D-ribonucleotide  (cytosol)
   Genes: WP_070073250.1 or WP_070073414.1

5. 5'-nucleotidase, EC 3.1.3.5
   H2O + Nicotinate D-ribonucleotide => Phosphate + Nicotinate D-ribonucleoside  (cytosol)

Genes: WP_070073412.1, WP_070073250.1, WP_070073414.1

Subsystem: NAD Metabolism